Dimethylallyl diphosphate biosynthesis in Anaerobacillus alkalilacustris

Class: Isoprenoid biosynthesis. Proteins placed by automatic annotation (unreviewed entries).

Sub-pathway: dimethylallyl diphosphate from (2E)-4-hydroxy-3-methylbutenyl diphosphate
Step 1 of 1: 4-hydroxy-3-methylbut-2-enyl diphosphate reductase (EC 1.17.7.4). Genes: ispH (BKP37_05630, A0A1S2LX00)
  dimethylallyl diphosphate + 2 oxidized [2Fe-2S]-[ferredoxin] + H2O = (2E)-4-hydroxy-3-methylbut-2-enyl diphosphate + 2 reduced [2Fe-2S]-[ferredoxin] + 2 H(+) [RHEA:24825]
  isopentenyl diphosphate + 2 oxidized [2Fe-2S]-[ferredoxin] + H2O = (2E)-4-hydroxy-3-methylbut-2-enyl diphosphate + 2 reduced [2Fe-2S]-[ferredoxin] + 2 H(+) [RHEA:24488]
